MapMan bin: Protein biosynthesis > ribosome biogenesis > small ribosomal subunit (SSU) > SSU proteome > component RPS20
Species: Trifolium pratense
Database: MapMan bin assignment (PLAZA 5.0)
Identifier: 17.1.3.1.22
Parent bin: Protein biosynthesis > ribosome biogenesis > small ribosomal subunit (SSU) > SSU proteome

Genes assigned to this bin (3):
- TPR.G2610
- TPR.G38948
- TPR.G4725
